# Protein homeostasis > ubiquitin-proteasome system > ubiquitin-fold protein conjugation > SUMO conjugation (sumoylation) > ubiquitin-fold protein (SUMO)

Organism: Asparagus officinalis
Source: MapMan bin assignment (PLAZA 5.0)

Genes assigned to this bin (6):
- evm.TU.AsparagusV1_01.2851.V1.1
- evm.TU.AsparagusV1_02.421.V1.1
- evm.TU.AsparagusV1_04.1370.V1.1
- evm.TU.AsparagusV1_05.3189.V1.1
- evm.TU.AsparagusV1_09.795.V1.1
- evm.TU.AsparagusV1_10.548.V1.1

Identifier: 19.2.2.2.1
Parent bin: Protein homeostasis > ubiquitin-proteasome system > ubiquitin-fold protein conjugation > SUMO conjugation (sumoylation)
